A KEGG organism pathway
Organism: Streptomyces vinaceusdrappus (Prokaryotes > Bacteria > Actinomycetota > Streptomyces)
Derived from the reference map by orthology, which does not show that the pathway is active here.
Only part of this genome's gene assignments is listed here.

## Reactions
- GM4 => Galactosylceramide. Galactosylceramide + N-Acetylneuraminate <=> GM4 + H2O (R04018, EC 3.2.1.18). Catalysed by sialidase-1: N6Q81_28685.
- GM3 => Lactosylceramide. Lactosylceramide + N-Acetylneuraminate <=> GM3 + H2O (R03491, EC 3.2.1.18). Catalysed by sialidase-1: N6Q81_28685.

This pathway is Sphingolipid metabolism - Streptomyces vinaceusdrappus.
KEGG pathway svq00600
Class: Metabolism > Lipid metabolism
